# Ascorbate and aldarate metabolism - Corynebacterium bovis
KEGG pathway cbov00053
Organism: Corynebacterium bovis (Prokaryotes > Bacteria > Actinomycetota > Corynebacterium)
Derived from the reference map by orthology, which does not show that the pathway is active here.
Only part of this genome's gene assignments is listed here.
Class: Metabolism > Carbohydrate metabolism

Reactions:
* UDP-glucose => UDP-glucuronate. UDP-glucose + H2O + 2 NAD+ <=> UDP-glucuronate + 2 NADH + 2 H+ (R00286, EC 1.1.1.22). Catalysed by UDPglucose 6-dehydrogenase: ywqF (CBOVI_09530).
